Nitrogen metabolism in Amborella trichopoda

Class: Energy metabolism. Proteins placed by automatic annotation (unreviewed entries).

Member: glutamate synthase (NADH) (EC 1.4.1.14). Genes: AMTR_s00021p00249200 (W1Q092)
  2 L-glutamate + NAD(+) = L-glutamine + 2-oxoglutarate + NADH + H(+) [RHEA:13753]
Other members. Genes: AMTR_s00063p00191490 (U5CSR3)
